# Nucleotide excision repair - Roseivivax sp. THAF197b
KEGG pathway rot03420
Organism: Roseivivax sp. THAF197b (Prokaryotes > Bacteria > Alphaproteobacteria > Roseivivax)
Projected from a reference pathway through KEGG orthologs, so not all of it need apply to this organism.
Class: Genetic Information Processing > Replication and repair

Genes
  mfd (FIV09_11335): Transcription-repair-coupling factor [K03723; EC 5.6.2.4]
  uvrA (FIV09_09670): UvrABC system protein [K03701]
  uvrB (FIV09_14500): UvrABC system protein [K03702]
  uvrC (FIV09_14885): UvrABC system protein [K03703]
